Organism: Robiginitalea biformata HTCC2501, genome GCF_000024125.1 (Bacteroidota); 6 of 16 orthologous groups of one pathway present.

- RpoA, DNA-directed RNA polymerase, alpha subunit/40 kD subunit (COG0202): RB2501_RS06555 (WP_041327044.1, 330 aa)
- RpoB, DNA-directed RNA polymerase, beta subunit/140 kD subunit (COG0085): RB2501_RS14460 (WP_015755611.1, 1269 aa)
- RpoC, DNA-directed RNA polymerase, beta' subunit/160 kD subunit (COG0086): RB2501_RS14455 (WP_015755610.1, 1432 aa)
- RpoD, DNA-directed RNA polymerase, sigma subunit (sigma70/sigma32) (COG0568): RB2501_RS11335 (WP_015754963.1, 287 aa), RB2501_RS15105 (WP_015755741.1, 287 aa)
- RpoE, DNA-directed RNA polymerase specialized sigma subunit, sigma24 family (COG1595): RB2501_RS01260 (WP_041327378.1, 230 aa), RB2501_RS02255 (WP_015753100.1, 190 aa), RB2501_RS03090 (WP_015753278.1, 179 aa), RB2501_RS06295 (WP_015753927.1, 188 aa), RB2501_RS06630 (WP_015753992.1, 165 aa), RB2501_RS07270 (WP_015754119.1, 172 aa), RB2501_RS08085 (WP_015754286.1, 179 aa), RB2501_RS09070 (WP_015754492.1, 164 aa), RB2501_RS09170 (WP_041327146.1, 186 aa), RB2501_RS11785 (WP_015755059.1, 193 aa), RB2501_RS11790 (WP_015755061.1, 193 aa), RB2501_RS12665 (WP_015755236.1, 170 aa), RB2501_RS12810 (WP_015755270.1, 182 aa), RB2501_RS13045 (WP_015755318.1, 176 aa), RB2501_RS14335 (WP_015755583.1, 194 aa), RB2501_RS14790 (WP_015755675.1, 188 aa), RB2501_RS14805 (WP_041327314.1, 191 aa), RB2501_RS15340 (WP_015755790.1, 186 aa)
- RpoN, DNA-directed RNA polymerase specialized sigma subunit, sigma54 homolog (COG1508): RB2501_RS00540 (WP_012813693.1, 485 aa)
Not found in this genome: RpoE (COG3343), RpoEps (COG5503), RpoF (COG1460), RpoZ (COG1758), FliA (COG1191), RPB5 (COG2012), RPB7 (COG1095), RPB9 (COG1594), RPB11 (COG1761), RPC10 (COG1996)

Pathway or system: RNA polymerase.
